Ubiquinone biosynthesis in Mesorhizobium plurifarium

Class: Cofactor biosynthesis. Proteins placed by automatic annotation (unreviewed entries).

Member: 2-methoxy-6-polyprenyl-1,4-benzoquinol methylase (EC 2.1.1.201); demethylmenaquinone methyltransferase (EC 2.1.1.163). Genes: ubiE (MPL3356_80055, A0A090FKB2)
  a 2-methoxy-6-(all-trans-polyprenyl)benzene-1,4-diol + S-adenosyl-L-methionine = a 5-methoxy-2-methyl-3-(all-trans-polyprenyl)benzene-1,4-diol + S-adenosyl-L-homocysteine + H(+) [RHEA:28286]
  a 2-demethylmenaquinol + S-adenosyl-L-methionine = a menaquinol + S-adenosyl-L-homocysteine + H(+) [RHEA:42640]
Member: 3-demethylubiquinol 3-O-methyltransferase (EC 2.1.1.64); 2-polyprenyl-6-hydroxyphenol methylase (EC 2.1.1.222). Genes: ubiG (MPL3356_40717, A0A090GPF5)
  a 3-demethylubiquinol + S-adenosyl-L-methionine = a ubiquinol + S-adenosyl-L-homocysteine + H(+) [RHEA:44380]
  a 3-(all-trans-polyprenyl)benzene-1,2-diol + S-adenosyl-L-methionine = a 2-methoxy-6-(all-trans-polyprenyl)phenol + S-adenosyl-L-homocysteine + H(+) [RHEA:31411]
Other members. Genes: MPL3356_280016 (A0A090DPP8), MPL3356_40114 (A0A090E6D6), MPL3356_80056 (A0A090ED48), MPL3356_110464 (A0A090G711)
